vitamin E biosynthesis (tocotrienols)

Organism: Mimulus guttatus
Source: MguttatusCyc enzyme list, placed on PMN pathways by enzyme name (computationally predicted pathway/genome database)

Identifier: PWY-7436
Synonyms: tocotrienol biosynthesis
Pathway class: Quinol and Quinone Biosynthesis; Vitamin Biosynthesis
Linked pathways: geranylgeranyl diphosphate -> geranylgeranyl diphosphate biosynthesis; homogentisate -> L-phenylalanine biosynthesis III (cytosolic, plants) -> 4-hydroxyphenylpyruvate biosynthesis
Evidence in the reference record: experimental
References: PMID 8827691, 23733887, 12897790, 8464850, 21223386, 22763462, 18810749, 17110122, 526275

Summary (from the reference record of this pathway):
The term vitamin E (tocochromenols) is a collective term for the eight forms of tocotrienols and tocopherols, each existing as α, β, γ, and δ species. Structurally tocotrienols and tocopherols differ only in the degree of unsaturation of their side-chain. The tocotrienol chain comprises three trans-double bonds, whereas the tocopherol chain is fully saturated. In addition, the α, β, γ, and δ species of both compound groups vary in the methylation pattern of the chromanol ring [PMID 12897790]. The tocotrienols are mostly found in monocots and a few dicots [PMID 17110122] whereas tocopherols are wider spread in the plant kingdom and dominate in the dicots [PMID 8827691]. Tocotrienols are known as potent antioxidant and because of that have been appreciated for their nutritive value in human food and animal fodder [PMID 8464850]. Moreover, health-promoting assets of tocotrienols such as anticancer properties [PMID 22095072] made this compound group commercially interesting as nutraceuticals. The biosynthetic pathway of tocotrienols (this pathway) only differs in one step from the biosynthesis of tocopherols (see vitamin E biosynthesis (tocopherols)). The first committed step of the pathway catalyzed by the homogentisate geranylgeranyl transferase (HGGT) is characterized by the high acceptance of geranylgeranyl diphosphate over the similar phytyl diphosphate which leads the way into tocopherol biosynthesis [PMID 12897790, 21223386]. All other enzymes after this step, i.e. tocopherol cyclases [PMID 18810749, 23733887] and tocopherol methyltransferases [PMID 22763462] can work with either one of the precursors and produce either tocotrienols, tocopherols or a mixture of both. This could also be demonstrated by introducing barley HGGT to species which do not produce tocotrienols, e.g. Arabidopsis, corn and tobacco. As a result of the transformation the transgenic plants produced predominantly tocotrienols and enhanced the overall production of vitamin E in those species [PMID 12897790, 21223386, 18810749, 526275].

Reaction steps:
1. geranylgeranyl diphosphate + homogentisate + H+ => diphosphate + 2-methyl-6-geranylgeranyl-1,4-benzoquinol + CO2 (EC 2.5.1.116; RXN-14929)
   no enzyme is linked to this step in the database
2. 2-methyl-6-geranylgeranyl-1,4-benzoquinol => δ-tocotrienol (EC 5.5.1.24; RXN-14921)
   enzyme: delta-tocotrienol cyclase, encoded by Migut.A00220
3. S-adenosyl-L-methionine + δ-tocotrienol => S-adenosyl-L-homocysteine + β-tocotrienol + H+ (EC 2.1.1.95; RXN-14919)
   enzyme: delta-tocotrienol methyltransferase, encoded by Migut.J00551, Migut.G00510, Migut.I00172
4. S-adenosyl-L-methionine + 2-methyl-6-geranylgeranyl-1,4-benzoquinol => S-adenosyl-L-homocysteine + 2,3-dimethyl-6-geranylgeranyl-1,4-benzoquinol + H+ (EC 2.1.1.295; RXN-14917)
   enzyme: 2-methyl-6-geranylgeranyl-1,4-benzoquinol methyltransferase, encoded by Migut.D00349
   follows step 1
5. 2,3-dimethyl-6-geranylgeranyl-1,4-benzoquinol => γ-tocotrienol (EC 5.5.1.24; RXN-14922)
   enzyme: gamma-tocotrienol cyclase, encoded by Migut.A00220
6. S-adenosyl-L-methionine + γ-tocotrienol => S-adenosyl-L-homocysteine + α-tocotrienol + H+ (EC 2.1.1.95; RXN-14918)
   enzyme: gamma-tocotrienol methyltransferase, encoded by Migut.J00551, Migut.G00510, Migut.I00172

Genes (5): Migut.A00220, Migut.J00551, Migut.G00510, Migut.I00172, Migut.D00349
